Pyridoxal 5'-phosphate salvage in Legionella hackeliae

Class: Cofactor metabolism. Proteins placed by automatic annotation (unreviewed entries).

Sub-pathway: pyridoxal 5'-phosphate from pyridoxine 5'-phosphate
Step 1 of 1: pyridoxal 5'-phosphate synthase (EC 1.4.3.5). Genes: pdxH (LHA_2934, A0A0A8UWJ6)
  pyridoxine 5'-phosphate + O2 = pyridoxal 5'-phosphate + H2O2 [RHEA:15149]
  pyridoxamine 5'-phosphate + O2 + H2O = pyridoxal 5'-phosphate + H2O2 + NH4(+) [RHEA:15817]
